Organism: Lolium perenne
Source: MapMan bin assignment (PLAZA 5.0)

Genes assigned to this bin (1):
- V3.Lp_chr4_0G6464

MapMan bin: RNA processing > pre-mRNA splicing > intron-lariat-RNA degrading > intron-lariat-RNA degrading enzyme (DBR1)
Identifier: 16.2.8.1
Parent bin: RNA processing > pre-mRNA splicing > intron-lariat-RNA degrading
